Iron-sulfur cluster biosynthesis in Desulfitobacterium hafniense Y51

Class: Cofactor biosynthesis. Proteins placed by automatic annotation (unreviewed entries).

Member: cysteine desulfurase (EC 2.8.1.7). Genes: iscS (DSY2426, Q24US7)
  (sulfur carrier)-H + L-cysteine = (sulfur carrier)-SH + L-alanine [RHEA:43892]
